One subsystem of 698961.3 (emmamglass/Gardnerella_Pangenome), a genome-scale metabolic model of Gardnerella bretellae: 13 reactions and 12 genes.
The model file names no subsystems; reactions are grouped by the subsystem or pathway that their identifiers have in BiGG, VMH, KEGG or MetaCyc, so a group may be only a fragment of its pathway.
Gene identifiers with a prefix, such as edu:LIU_11700, appear to be sequence matches in KEGG and can belong to other species.

- H2O <=> N-Acetyl-D-glucosaminide in the cytosol. [1,4-(N-Acetyl-beta-D-glucosaminyl)]n glycanohydrolase (EC 3.2.1.14), encoded by edu:LIU_11700 or roc:HF520_08005.
- H2O => N-Acetyl-beta-D-glucosamine in the cytosol. [1,4-(N-Acetyl-beta-D-glucosaminyl)]n glycanohydrolase (EC 3.2.1.14), encoded by edu:LIU_11700 or roc:HF520_08005.
- Chitobiose + H2O <=> 2 N-Acetyl-beta-D-glucosamine in the cytosol. chitobiose N-acetylglucosaminohydrolase (EC 3.2.1.52), encoded by rim:ROI_35740.
- N-Acetyl-D-glucosamine 6-phosphate + H2O <=> D-Glucosamine phosphate + Acetate in the cytosol. N-Acetyl-D-glucosamine-6-phosphate amidohydrolase (EC 3.5.1.25), encoded by gvg:HMPREF0421_20182.
- D-Glucosamine phosphate <=> D-Glucosamine1-phosphate in the cytosol. Phosphoglucosamine Mutase (EC 5.4.2.10), encoded by gva:HMPREF0424_1148.
- Acetyl-CoA + D-Glucosamine1-phosphate => CoA + H+ + N-Acetyl-D-glucosamine1-phosphate in the cytosol. Glucosamine-1-Phosphate N-Acetyltransferase (EC 2.3.1.157), encoded by gva:HMPREF0424_1013.
- N-Acetyl-D-glucosamine1-phosphate + UTP <=> UDP-N-acetylglucosamine + PPi in the cytosol. Udp-N-Acetylglucosamine Diphosphorylase (EC 2.7.7.23), encoded by gva:HMPREF0424_1013.
- Phosphoenolpyruvate + UDP-N-acetylglucosamine => UDP-N-acetylglucosamine enolpyruvate + Phosphate in the cytosol. Phosphoenolpyruvate:Udp-N-Acetyl-D-Glucosamine 1-Carboxyvinyl-Transferase (EC 2.5.1.7), encoded by bcv:Bcav_3260 or gva:HMPREF0424_0206.
- UDP-MurNAc + NADP <=> NADPH + H+ + UDP-N-acetylglucosamine enolpyruvate in the cytosol. UDP-N-acetylmuramate:NADP+ oxidoreductase (EC 1.1.1.158, 1.3.1.98), encoded by gva:HMPREF0424_0240.
- UDP-MurNAc + NAD <=> NADH + H+ + UDP-N-acetylglucosamine enolpyruvate in the cytosol. UDP-N-acetylmuramate:NADP+ oxidoreductase (EC 1.1.1.158, 1.3.1.98), encoded by gva:HMPREF0424_0240.
- H2O + D-Glucosamine phosphate <=> NH3 + 6-O-phosphonato-beta-D-fructofuranose in the cytosol. D-Glucosamine-6-Phosphate Aminohydrolase (Ketol Isomerizing) (EC 3.5.99.6), encoded by gvh:HMPREF9231_0060.
- N-Acetyl-D-glucosamine 6-phosphate <=> N-Acetylmannosamine 6-phosphate in the cytosol. N-Acetyl-D-glucosamine 6-phosphate 2-epimerase (EC 5.1.3.9), encoded by gvg:HMPREF0421_20175.
- UDP-L-Ara4FN + H+ + Undecaprenylphosphate <=> Undecaprenyl phosphate alpha-L-Ara4FN + UDP in the cytosol. Udp-4-Deoxy-4-Formamido-L-Arabinose:Undecaprenyl-Phosphate 4-Deoxy-4-Formamido-L-Arabinosyltransferase (EC 2.4.2.-, 2.7.8.30), encoded by dao:Desac_2864.

Genes: gva:HMPREF0424_1013, edu:LIU_11700, roc:HF520_08005, gvg:HMPREF0421_20182, bcv:Bcav_3260, gva:HMPREF0424_0206, gva:HMPREF0424_1148, gva:HMPREF0424_0240, gvg:HMPREF0421_20175, dao:Desac_2864, rim:ROI_35740, gvh:HMPREF9231_0060

Subsystem: Amino sugar and nucleotide sugar metabolism